MapMan bin: Cell wall organisation > cell wall proteins > expansin activities > alpha-like-class expansin
Species: Solanum lycopersicum
Database: MapMan bin assignment (PLAZA 5.0)
Identifier: 21.4.2.2
Parent bin: Cell wall organisation > cell wall proteins > expansin activities

Genes assigned to this bin (1):
- EXLA1 (expansin-like protein precursor)
